Phosphatidylethanolamine biosynthesis in Pedobacter paludis

Class: Phospholipid metabolism. Proteins placed by automatic annotation (unreviewed entries).

Sub-pathway: phosphatidylethanolamine from CDP-diacylglycerol
Step 2 of 2: phosphatidylserine decarboxylase (EC 4.1.1.65). Genes: psd (DF947_05870, A0A317F532)
  a 1,2-diacyl-sn-glycero-3-phospho-L-serine + H(+) = a 1,2-diacyl-sn-glycero-3-phosphoethanolamine + CO2 [RHEA:20828]
